Organism: Acidiphilium cryptum JF-5. Proteins placed by automatic annotation (unreviewed entries).

Member: molybdopterin synthase (EC 2.8.1.12). Genes: Acry_1829 (A5FZJ9)
  2 [molybdopterin-synthase sulfur-carrier protein]-C-terminal-Gly-aminoethanethioate + cyclic pyranopterin phosphate + H2O = molybdopterin + 2 [molybdopterin-synthase sulfur-carrier protein]-C-terminal Gly-Gly + 2 H(+) [RHEA:26333]
Member: molybdopterin molybdotransferase (EC 2.10.1.1). Genes: Acry_1230 (A5FXV9)
  adenylyl-molybdopterin + molybdate = Mo-molybdopterin + AMP + H(+) [RHEA:35047]
Member: GTP 3',8-cyclase (EC 4.1.99.22). Genes: moaA (Acry_1605, A5FYX9)
  GTP + AH2 + S-adenosyl-L-methionine = (8S)-3',8-cyclo-7,8-dihydroguanosine 5'-triphosphate + 5'-deoxyadenosine + L-methionine + A + H(+) [RHEA:49576]
Other members. Genes: Acry_2805 (A5G2B4)

Pathway: molybdopterin biosynthesis (cofactor biosynthesis) in Acidiphilium cryptum JF-5.
